Pathway: Monobactam biosynthesis - Cucurbita pepo subsp. pepo (vegetable marrow)
KEGG pathway cpep00261
Organism: Cucurbita pepo subsp. pepo (vegetable marrow) (Eukaryotes > Plants > Eudicots > Cucumber family)
Derived from the reference map by orthology, which does not show that the pathway is active here.
Class: Metabolism > Biosynthesis of other secondary metabolites

[Reactions]
- L-Aspartate => 4-Phospho-L-aspartate. ATP + L-Aspartate <=> ADP + 4-Phospho-L-aspartate (R00480, EC 2.7.2.4). Catalysed by aspartate kinase: 111808916, 111808020; bifunctional aspartokinase / homoserine dehydrogenase 1: 111796915.
- Sulfate => Adenylyl sulfate. ATP + Sulfate <=> Diphosphate + Adenylyl sulfate (R00529, EC 2.7.7.4). Catalysed by 3'-phosphoadenosine 5'-phosphosulfate synthase: APS2 (111788990), 111807254, 111799934, 111790482.
- Pyruvate + L-Aspartate 4-semialdehyde => (2S,4S)-4-Hydroxy-2,3,4,5-tetrahydrodipicolinate. L-Aspartate 4-semialdehyde + Pyruvate <=> (2S,4S)-4-Hydroxy-2,3,4,5-tetrahydrodipicolinate + H2O (R10147, EC 4.3.3.7). Catalysed by 4-hydroxy-tetrahydrodipicolinate synthase: 111800922, 111791537.
- (2S,4S)-4-Hydroxy-2,3,4,5-tetrahydrodipicolinate => 2,3,4,5-Tetrahydrodipicolinate. 2,3,4,5-Tetrahydrodipicolinate + NAD+ + H2O <=> (2S,4S)-4-Hydroxy-2,3,4,5-tetrahydrodipicolinate + NADH + H+ (R04198, EC 1.17.1.8). Catalysed by 4-hydroxy-tetrahydrodipicolinate reductase: 111779409.
- (2S,4S)-4-Hydroxy-2,3,4,5-tetrahydrodipicolinate => 2,3,4,5-Tetrahydrodipicolinate. 2,3,4,5-Tetrahydrodipicolinate + NADP+ + H2O <=> (2S,4S)-4-Hydroxy-2,3,4,5-tetrahydrodipicolinate + NADPH + H+ (R04199, EC 1.17.1.8). Catalysed by 4-hydroxy-tetrahydrodipicolinate reductase: 111779409.

[Other genes on the map]
- 111781535: uncharacterized protein LOC111781535 [K00133; EC 1.2.1.11]
- 111788078: uncharacterized protein LOC111788078 [K00133; EC 1.2.1.11]
